Selenocysteinyl-tRNA(Sec) biosynthesis in Streptomyces mobaraensis

Class: Aminoacyl-tRNA biosynthesis. Proteins placed by automatic annotation (unreviewed entries).

Sub-pathway: L-seryl-tRNA(Sec) from L-serine and tRNA(Sec)
Step 1 of 1: serine--tRNA ligase (EC 6.1.1.11). Genes: serS (FRZ00_09500, A0A5N5WCT5)
  tRNA(Ser) + L-serine + ATP = L-seryl-tRNA(Ser) + AMP + diphosphate + H(+) [RHEA:12292]
  tRNA(Sec) + L-serine + ATP = L-seryl-tRNA(Sec) + AMP + diphosphate + H(+) [RHEA:42580]
